Organism: Algibacter lectus. Proteins placed by automatic annotation (unreviewed entries).

Member: UDP-glucose--hexose-1-phosphate uridylyltransferase (EC 2.7.7.12). Genes: DFQ06_1396 (A0A090VCL9)
  alpha-D-galactose 1-phosphate + UDP-alpha-D-glucose = alpha-D-glucose 1-phosphate + UDP-alpha-D-galactose [RHEA:13989]
Member: UDP-glucose 4-epimerase (EC 5.1.3.2). Genes: DFQ06_3460 (A0A090VEP7)
  UDP-alpha-D-glucose = UDP-alpha-D-galactose [RHEA:22168]

Pathway: galactose metabolism (carbohydrate metabolism) in Algibacter lectus.
